Organism: Acidiplasma aeolicum. Proteins placed by automatic annotation (unreviewed entries).

Other members. Genes: AOG54_03500 (A0A0Q0RRF1)

Pathway: 1,4-dihydroxy-2-naphthoate biosynthesis (quinol/quinone metabolism) in Acidiplasma aeolicum.
